Organism: Punica granatum
Source: MapMan bin assignment (PLAZA 5.0)

Genes assigned to this bin (22):
PGR004G1070, PGR042G3400, PGR102G1270, PGR031G3210, PGR102G0031, PGR083G1988, PGR042G3403, PGR042G1370, PGR119G2112, PGR031G3496, PGR031G2338, PGR004G2130, PGR031G0322, PGR044G0057, PGR031G1875, PGR042G1995, PGR142G1062, PGR042G3380, PGR004G2412, PGR042G2274, PGR102G1780, PGR119G2284

MapMan bin: Phytohormone action > signalling peptides > CRP (cysteine-rich-peptide) category > RALF/RALFL-peptide activity > RALF-peptide receptor (CrRLK1L)
Identifier: 11.10.2.4.2
Parent bin: Phytohormone action > signalling peptides > CRP (cysteine-rich-peptide) category > RALF/RALFL-peptide activity
